FMN biosynthesis in Hypocryptadius cinnamomeus

Class: Cofactor biosynthesis. Proteins placed by automatic annotation (unreviewed entries).

Sub-pathway: FMN from riboflavin (ATP route)
Step 1 of 1: riboflavin kinase (EC 2.7.1.26). Genes: Rfk (HYPCIN_R09767, A0A7L2PUR2)
  riboflavin + ATP = FMN + ADP + H(+) [RHEA:14357]
